Dimethylallyl diphosphate biosynthesis in Perkinsus chesapeaki

Class: Isoprenoid biosynthesis. Proteins placed by automatic annotation (unreviewed entries).

Other members. Genes: IDI1 (FOL47_010707, A0A7J6L0Y6)
